Transferases: transferring nitrogenous groups (EC 2.6) in the metabolic network rhea_YARLI of Yarrowia lipolytica (strain CLIB 122 / E 150) (Yeast) (Candida lipolytica)

- acetylornithine transaminase: N-acetyl-L-glutamate 5-semialdehyde + L-glutamate <=> 2-oxoglutarate + N(2)-acetyl-L-ornithine [generic compartment 1]. Genes: ARG8. EC 2.6.1.11
